Lanosterol biosynthesis in Dichomitus squalens

Class: Terpene metabolism. Proteins placed by automatic annotation (unreviewed entries).

Sub-pathway: lanosterol from farnesyl diphosphate
Step 2 of 3: squalene monooxygenase (EC 1.14.14.17). Genes: BD310DRAFT_957738 (A0A4Q9PZL2)
  squalene + reduced [NADPH--hemoprotein reductase] + O2 = (S)-2,3-epoxysqualene + oxidized [NADPH--hemoprotein reductase] + H2O + H(+) [RHEA:25282]
